Organism: Paecilomyces variotii. Proteins placed by automatic annotation (unreviewed entries).

Other members. Genes: C8Q69DRAFT_503036 (A0A443I5Z3)

Pathway: IMP biosynthesis via salvage pathway (purine metabolism) in Paecilomyces variotii.
